Vancomycin resistance - Paraburkholderia atlantica CCGE1002
KEGG pathway bge01502
Organism: Paraburkholderia atlantica CCGE1002 (Prokaryotes > Bacteria > Betaproteobacteria > Paraburkholderia)
Projected from a reference pathway through KEGG orthologs, so not all of it need apply to this organism.
Class: Human Diseases > Drug resistance: antimicrobial

[Genes]
* BC1002_5696: peptidase M15D vanX D-ala-D-ala dipeptidase [K08641; EC 3.4.13.22]
* BC1002_2725: D-alanine/D-alanine ligase [K01921; EC 6.3.2.4]
* BC1002_2423: D-alanine/D-alanine ligase [K01921; EC 6.3.2.4]
* BC1002_1793: alanine racemase [K01775; EC 5.1.1.1]
* BC1002_2733: UDP-N-acetylmuramoylalanyl-D-glutamyl-2,6-diaminopimelate/D-alanyl-D-alanyl ligase [K01929; EC 6.3.2.10]
* BC1002_2732: phospho-N-acetylmuramoyl-pentapeptide-transferase [K01000; EC 2.7.8.13]
* BC1002_2727: UDP-N-acetylglucosamine--N-acetylmuramyl-(pentapeptide) pyrophosphoryl-undecaprenol N-acetylglucosamine transferase [K02563; EC 2.4.1.227]
